Organism: Shewanella psychrophila. Proteins placed by automatic annotation (unreviewed entries).

Sub-pathway: phosphatidylglycerol from CDP-diacylglycerol
Step 2 of 2: phosphatidylglycerophosphatase (EC 3.1.3.27). Genes: Sps_04119 (A0A1S6HUK0)
  a 1,2-diacyl-sn-glycero-3-phospho-(1'-sn-glycero-3'-phosphate) + H2O = a 1,2-diacyl-sn-glycero-3-phospho-(1'-sn-glycerol) + phosphate [RHEA:33751]

Pathway: phosphatidylglycerol biosynthesis (phospholipid metabolism) in Shewanella psychrophila.
